Cellular respiration > oxidative phosphorylation > alternative NAD(P)H dehydrogenase activities
Hordeum vulgare, MapMan bin assignment (PLAZA 5.0)

Identifier: 2.4.2
Parent bin: Cellular respiration > oxidative phosphorylation
Child terms with annotated genes: Cellular respiration > oxidative phosphorylation > alternative NAD(P)H dehydrogenase activities > type-II NAD(P)H dehydrogenase activities (6); Cellular respiration > oxidative phosphorylation > alternative NAD(P)H dehydrogenase activities > alternative oxidase (AOx) (4); Cellular respiration > oxidative phosphorylation > alternative NAD(P)H dehydrogenase activities > mitochondrial uncoupling protein (PUMP) (2)

Cellular respiration > oxidative phosphorylation > alternative NAD(P)H dehydrogenase activities > type-II NAD(P)H dehydrogenase activities (6):
- Horvu_MOREX_7H01G612900
- Horvu_MOREX_3H01G465200
- Horvu_MOREX_2H01G268800
- Horvu_MOREX_7H01G413900
- Horvu_MOREX_3H01G542100
- Horvu_MOREX_7H01G198200

Cellular respiration > oxidative phosphorylation > alternative NAD(P)H dehydrogenase activities > alternative oxidase (AOx) (4):
- Horvu_MOREX_2H01G625200
- Horvu_MOREX_2H01G624900
- Horvu_MOREX_6H01G411500
- Horvu_MOREX_2H01G625000

Cellular respiration > oxidative phosphorylation > alternative NAD(P)H dehydrogenase activities > mitochondrial uncoupling protein (PUMP) (2):
Horvu_MOREX_3H01G270300, Horvu_MOREX_4H01G178800
